RNA processing > messenger ribonucleoparticle (mRNP) export > TREX/THO mRNP trafficking complex > regulatory mRNA export factor (SDE5)
Oryza sativa ssp. japonica, MapMan bin assignment (PLAZA 5.0)

Identifier: 16.10.1.5
Parent bin: RNA processing > messenger ribonucleoparticle (mRNP) export > TREX/THO mRNP trafficking complex

Genes assigned to this bin (2):
- LOC4330105 (putative nuclear RNA export factor SDE5)
- LOC4326736 (SMR domain-containing protein At5g58720)
